MapMan bin: Cell cycle organisation > cell cycle control > cyclin-dependent regulation > cyclin activities > cyclin (CYCC)
Species: Capsicum annuum
Database: MapMan bin assignment (PLAZA 5.0)
Identifier: 13.1.1.1.3
Parent bin: Cell cycle organisation > cell cycle control > cyclin-dependent regulation > cyclin activities

Genes assigned to this bin (2):
- CAN.G1010.1
- CAN.G874.13
